Lipopolysaccharide biosynthesis in Pandoraea iniqua

Class: Bacterial outer membrane biogenesis. Proteins placed by automatic annotation (unreviewed entries).

Member: 3-deoxy-8-phosphooctulonate synthase (EC 2.5.1.55). Genes: kdsA (PIN31115_02217, A0A5E4UFV5)
  D-arabinose 5-phosphate + phosphoenolpyruvate + H2O = 3-deoxy-alpha-D-manno-2-octulosonate-8-phosphate + phosphate [RHEA:14053]
